D-Amino acid metabolism - Sulfurimonas autotrophica
KEGG pathway sua00470
Organism: Sulfurimonas autotrophica (Prokaryotes > Bacteria > Campylobacterota > Sulfurimonas)
Genes are placed on KEGG's reference pathway by orthology. The organism may not use every step.
Class: Metabolism > Metabolism of other amino acids

## Reactions
L-Alanine <=> D-Alanine (R00401, EC 5.1.1.1). Catalysed by alanine racemase: Saut_0345.
D-Alanine => D-Alanyl-D-alanine. ATP + 2 D-Alanine <=> ADP + Orthophosphate + D-Alanyl-D-alanine (R01150, EC 6.3.2.4). Catalysed by D-alanine-D-alanine ligase: Saut_0942.
D-Glutamine => D-Glutamate. D-Glutamine + H2O <=> D-Glutamate + Ammonia (R01579, EC 3.5.1.2). Catalysed by glutaminase: Saut_0377; phosphoribosylformylglycinamidine synthase subunit PurQ / glutaminase: Saut_1631.
N-Acetyl-D-glutamate <=> N-Acetyl-L-glutamate (R13097, EC 5.1.1.25). Catalysed by L-Ala-D/L-Glu epimerase / N-acetyl-D-glutamate racemase: Saut_0420.
LL-2,6-Diaminoheptanedioate <=> meso-2,6-Diaminoheptanedioate (R02735, EC 5.1.1.7). Catalysed by diaminopimelate epimerase: Saut_2124.
meso-2,6-Diaminoheptanedioate => L-Lysine. meso-2,6-Diaminoheptanedioate <=> L-Lysine + CO2 (R00451, EC 4.1.1.20). Catalysed by diaminopimelate decarboxylase: Saut_1651.

## Compounds on the reference map, across all species
Pyruvate; L-Glutamate; 2-Oxoglutarate; Oxaloacetate; Glycine; L-Alanine; L-Lysine; L-Aspartate; L-Arginine; L-Glutamine; L-Serine; L-Methionine; L-Ornithine; L-Phenylalanine; Acetaldehyde; L-Cysteine; D-Alanine; Putrescine; L-Histidine; L-Proline; Phenylpyruvate; L-Threonine; D-Glutamate; D-Aspartate; 5-Aminopentanoate; 2,5-Dioxopentanoate; D-Ornithine; N-Acetyl-L-glutamate; LL-2,6-Diaminoheptanedioate; meso-2,6-Diaminoheptanedioate; UDP-N-acetylmuramoyl-L-alanyl-D-glutamate; D-Lysine; D-Serine; D-Proline; D-Arginine; D-Cysteine; D-Glutamine; D-Threonine; D-Methionine; D-Alanyl-D-alanine; 5-Amino-2-oxopentanoic acid; Hydroxyproline; 4-Methylthio-2-oxobutanoic acid; Bacitracin; Cadaverine; D-Lombricine; 5-Oxo-D-proline; D-Phenylalanine; N-Phospho-D-lombricine; 6-Amino-2-oxohexanoate; 2-Amino-4-oxopentanoic acid; cis-4-Hydroxy-D-proline; 1-Pyrroline-2-carboxylate; 5-Guanidino-2-oxopentanoate; 5-D-Glutamyl-D-glutamyl-peptide; (2R,4S)-2,4-Diaminopentanoate; O-D-Alanyl-poly(ribitol phosphate); 1-Pyrroline-4-hydroxy-2-carboxylate; D-Alanyl-alanyl-poly(glycerolphosphate); (2R,5S)-2,5-Diaminohexanoate; N-Acetyl-D-phenylalanine; 2-Amino-5-oxohexanoate; Linatine; 2-Oxo-4-hydroxy-5-aminovalerate; Pyrrole-2-carboxylate; D-Histidine; Staphylopine; (2S)-2-Amino-4-{[(1R)-1-carboxy-2-(1H-imidazol-4-yl)ethyl]amino}butanoate; N-Acetyl-D-glutamate

## Related pathways
Glycolysis / Gluconeogenesis; Citrate cycle (TCA cycle); Alanine, aspartate and glutamate metabolism; Glycine, serine and threonine metabolism; Cysteine and methionine metabolism; Lysine biosynthesis; Arginine and proline metabolism; Histidine metabolism; Phenylalanine metabolism; Peptidoglycan biosynthesis; Pyruvate metabolism
